Pathway: Carbapenem biosynthesis - Treponema paraluiscuniculi Cuniculi A
KEGG pathway tpl00332
Organism: Treponema paraluiscuniculi Cuniculi A (Prokaryotes > Bacteria > Spirochaetota > Treponema)
Projected from a reference pathway through KEGG orthologs, so not all of it need apply to this organism.
Class: Metabolism > Biosynthesis of other secondary metabolites

Reactions:
* L-Glutamate => L-Glutamyl 5-phosphate. ATP + L-Glutamate <=> ADP + L-Glutamyl 5-phosphate (R00239, EC 2.7.2.11). Catalysed by glutamate 5-kinase: proB (TPCCA_0351).
* L-Glutamyl 5-phosphate => L-Glutamate 5-semialdehyde. L-Glutamate 5-semialdehyde + Orthophosphate + NADP+ <=> L-Glutamyl 5-phosphate + NADPH + H+ (R03313, EC 1.2.1.41). Catalysed by glutamate-5-semialdehyde dehydrogenase: proA (TPCCA_0350).
